Glycolysis/gluconeogenesis in Escherichia coli ERR2221112
Subsystem of AGORA2 Escherichia coli ERR2221112, a genome-scale metabolic model of Escherichia coli ERR2221112, version 2.01. It holds 33 reactions and 42 genes.

1. 6-phospho-beta-glucosidase (6PHBG), EC 3.2.1.86
   H2O + Salicin 6-phosphate => 2-(Hydroxymethyl)phenol + D-Glucose 6-phosphate  (cytosol)
   Genes: ERR2221112.contigs.RAST.CDS.3012 or ERR2221112.contigs.RAST.CDS.3366 or ERR2221112.contigs.RAST.CDS.4733

2. alpha-D-Glucose 6-phosphate ketol-isomerase (G6PI), EC 5.3.1.9
   D-Glucose 6-phosphate <=> beta-D-glucose 6-phosphate  (cytosol)
   Genes: ERR2221112.contigs.RAST.CDS.958

3. beta-D-Glucose 6-phosphate ketol-isomerase (G6PI3), EC 5.3.1.9
   beta-D-glucose 6-phosphate <=> D-Fructose 6-phosphate  (cytosol)
   Genes: ERR2221112.contigs.RAST.CDS.958

4. Phosphofructokinase (PFK), EC 2.7.1.11
   ATP + D-Fructose 6-phosphate => ADP + D-Fructose 1,6-bisphosphate + H+  (cytosol)
   Genes: ERR2221112.contigs.RAST.CDS.3534 or ERR2221112.contigs.RAST.CDS.359

5. Fructose-Bisphosphate Aldolase (FBA), EC 4.1.2.13
   D-Fructose 1,6-bisphosphate <=> Dihydroxyacetone phosphate + Glyceraldehyde 3-phosphate  (cytosol)
   Genes: ERR2221112.contigs.RAST.CDS.2986 or ERR2221112.contigs.RAST.CDS.4299

6. Triose-Phosphate Isomerase (TPI), EC 5.3.1.1
   Dihydroxyacetone phosphate <=> Glyceraldehyde 3-phosphate  (cytosol)
   Genes: ERR2221112.contigs.RAST.CDS.362

7. Glyceraldehyde-3-Phosphate Dehydrogenase (GAPD), EC 1.2.1.12, 1.2.1.59
   Glyceraldehyde 3-phosphate + NAD+ + phosphate <=> 3-Phospho-D-glyceroyl phosphate + H+ + NADH  (cytosol)
   Genes: ERR2221112.contigs.RAST.CDS.3592 or ERR2221112.contigs.RAST.CDS.2144

8. Acylphosphatase (ACYP), EC 3.6.1.7
   3-Phospho-D-glyceroyl phosphate + H2O => 3-Phospho-D-glycerate + H+ + phosphate  (cytosol)
   Genes: ERR2221112.contigs.RAST.CDS.1566

9. Phosphoglycerate Kinase (PGK), EC 2.7.2.3
   3-Phospho-D-glycerate + ATP <=> 3-Phospho-D-glyceroyl phosphate + ADP  (cytosol)
   Genes: ERR2221112.contigs.RAST.CDS.2985

10. Phosphoglycerate Mutase (PGM), EC 5.4.2.1, 5.4.2.11, 5.4.2.12
   D-Glycerate 2-phosphate <=> 3-Phospho-D-glycerate  (cytosol)
   Genes: (ERR2221112.contigs.RAST.CDS.2612 or ERR2221112.contigs.RAST.CDS.876) or ERR2221112.contigs.RAST.CDS.779

11. Fructose-Bisphosphatase (FBP), EC 3.1.3.11
   D-Fructose 1,6-bisphosphate + H2O => D-Fructose 6-phosphate + phosphate  (cytosol)
   Genes: (ERR2221112.contigs.RAST.CDS.2981 or ERR2221112.contigs.RAST.CDS.368) or ERR2221112.contigs.RAST.CDS.3983

12. Glucose-6-Phosphate Isomerase (PGI), EC 5.3.1.9
   D-Glucose 6-phosphate <=> D-Fructose 6-phosphate  (cytosol)
   Genes: ERR2221112.contigs.RAST.CDS.958

13. phosphoglucomutase (PGMT2), EC 5.4.2.2
   beta D-Glucose 1-phosphate <=> beta-D-glucose 6-phosphate  (cytosol)
   Genes: ERR2221112.contigs.RAST.CDS.2075

14. Phosphoglucomutase (PGMT), EC 5.4.2.2, 5.4.2.5, 5.4.2.8
   D-Glucose 1-phosphate <=> D-Glucose 6-phosphate  (cytosol)
   Genes: ERR2221112.contigs.RAST.CDS.2844

15. Salicin 6 phosphate glucohydrolase (6PHBG2), EC 3.2.1.86
   H2O + Salicin 6-phosphate => 2-(Hydroxymethyl)phenol + beta-D-glucose 6-phosphate  (cytosol)
   Genes: ERR2221112.contigs.RAST.CDS.3216 or (ERR2221112.contigs.RAST.CDS.3366 or ERR2221112.contigs.RAST.CDS.4733 or ERR2221112.contigs.RAST.CDS.3012)

16. Arbutin 6-phosphate glucohydrolase (AB6PGH), EC 3.2.1.86
   Arbutin 6-phosphate + H2O => D-Glucose 6-phosphate + Hydroquinone  (cytosol)
   Genes: ERR2221112.contigs.RAST.CDS.3012 or ERR2221112.contigs.RAST.CDS.3366 or ERR2221112.contigs.RAST.CDS.4733

17. Arbutin 6-phosphate glucohydrolase (AB6PGH2), EC 3.2.1.86
   Arbutin 6-phosphate + H2O => beta-D-glucose 6-phosphate + Hydroquinone  (cytosol)
   Genes: ERR2221112.contigs.RAST.CDS.3216 or (ERR2221112.contigs.RAST.CDS.3012 or ERR2221112.contigs.RAST.CDS.3366 or ERR2221112.contigs.RAST.CDS.4733)

18. Acetyl Coenzyme A Synthetase (ACS), EC 6.2.1.1
   Acetate + ATP + CoA => Acetyl-CoA + AMP + Diphosphate  (cytosol)
   Genes: ERR2221112.contigs.RAST.CDS.1177

19. pyruvate dehydrogenase (dihydrolipoamide) reversible (PDHbr), EC 2.3.1.12
   S-Acetyldihydrolipoamide + CoA <=> Acetyl-CoA + dihydrolipoamide  (cytosol)
   Genes: ERR2221112.contigs.RAST.CDS.3891

20. pyruvate dehydrogenase (dihydrolipoamide dehydrogenase) (PDHc), EC 1.8.1.4
   dihydrolipoamide + NAD+ => H+ + lipoamide + NADH  (cytosol)
   Genes: ERR2221112.contigs.RAST.CDS.3892 or ERR2221112.contigs.RAST.CDS.3892 or ERR2221112.contigs.RAST.CDS.1296

21. alcohol dehydrogenase (ethanol) (ALCD2x), EC 1.1.1.1, 1.1.1.71
   Ethanol + NAD+ <=> Acetaldehyde + H+ + NADH  (cytosol)
   Genes: ERR2221112.contigs.RAST.CDS.127 or ERR2221112.contigs.RAST.CDS.4580 or ERR2221112.contigs.RAST.CDS.1321 or ERR2221112.contigs.RAST.CDS.3764 or ERR2221112.contigs.RAST.CDS.1993

22. 6-phospho-beta-glucosidase (BGLA1), EC 3.2.1.86
   6-Phospho-beta-D-glucosyl-(1,4)-D-glucose + H2O => D-Glucose 6-phosphate + D-glucose  (cytosol)
   Genes: ERR2221112.contigs.RAST.CDS.4733 or ERR2221112.contigs.RAST.CDS.3366 or ERR2221112.contigs.RAST.CDS.3012

23. aldose 1-epimerase (glucose), reversible (GALM1r), EC 5.1.3.3
   beta D-glucose <=> D-glucose  (cytosol)
   Genes: ERR2221112.contigs.RAST.CDS.2613 or ERR2221112.contigs.RAST.CDS.124

24. Hexokinase (D-Glucose:ATP) (HEX1), EC 2.7.1.1, 2.7.1.2
   ATP + D-glucose => ADP + D-Glucose 6-phosphate + H+  (cytosol)
   Genes: ERR2221112.contigs.RAST.CDS.4570

25. Enolase (ENO), EC 4.2.1.11
   D-Glycerate 2-phosphate <=> H2O + Phosphoenolpyruvate  (cytosol)
   Genes: ERR2221112.contigs.RAST.CDS.3148

26. Pyruvate Kinase (PYK), EC 2.7.1.40
   ADP + H+ + Phosphoenolpyruvate => ATP + Pyruvate  (cytosol)
   Genes: ERR2221112.contigs.RAST.CDS.3485 or ERR2221112.contigs.RAST.CDS.3666

27. L-Lactate Dehydrogenase (LDH_L), EC 1.1.1.27
   L-lactate + NAD+ <=> H+ + NADH + Pyruvate  (cytosol)
   Genes: ERR2221112.contigs.RAST.CDS.772

28. phosphoenolpyruvate synthase (PPS), EC 2.7.9.2
   ATP + H2O + Pyruvate => AMP + 2 H+ + Phosphoenolpyruvate + phosphate  (cytosol)
   Genes: ERR2221112.contigs.RAST.CDS.3512

29. fructose-1-phosphate kinase (FRUK), EC 2.7.1.56
   ATP + D-Fructose 1-phosphate => ADP + D-Fructose 1,6-bisphosphate + H+  (cytosol)
   Genes: ERR2221112.contigs.RAST.CDS.4370 and unknown gene

30. Glucose-1-phosphatase, irreversible (G1PPi)
   D-Glucose 1-phosphate + H2O => D-glucose + phosphate  (cytosol)
   Genes: ERR2221112.contigs.RAST.CDS.397

31. glucose-1-phosphate adenylyltransferase (GLGC), EC 2.7.7.27
   ATP + D-Glucose 1-phosphate + H+ => ADP alpha-D-glucoside(2-) + Diphosphate  (cytosol)
   Genes: unknown gene and ERR2221112.contigs.RAST.CDS.2479

32. ATPD-glucose 6-phosphotransferase (HEXb), EC 2.7.1.1
   ATP + beta D-glucose => ADP + beta-D-glucose 6-phosphate + H+  (cytosol)
   Genes: ERR2221112.contigs.RAST.CDS.4570

33. Phosphofructokinase (PFK_2), EC 2.7.1.11
   ATP + D-Tagatose 6-phosphate => ADP + H+ + D-Tagatose 1,6-biphosphate  (cytosol)
   Genes: (ERR2221112.contigs.RAST.CDS.4370 and unknown gene) or ERR2221112.contigs.RAST.CDS.359

Genes: ERR2221112.contigs.RAST.CDS.3012, ERR2221112.contigs.RAST.CDS.3366, ERR2221112.contigs.RAST.CDS.4733, ERR2221112.contigs.RAST.CDS.3216, ERR2221112.contigs.RAST.CDS.1177, ERR2221112.contigs.RAST.CDS.1566, ERR2221112.contigs.RAST.CDS.127, ERR2221112.contigs.RAST.CDS.4580, ERR2221112.contigs.RAST.CDS.1321, ERR2221112.contigs.RAST.CDS.3764, ERR2221112.contigs.RAST.CDS.1993, ERR2221112.contigs.RAST.CDS.3148, ERR2221112.contigs.RAST.CDS.2986, ERR2221112.contigs.RAST.CDS.4299, ERR2221112.contigs.RAST.CDS.2981, ERR2221112.contigs.RAST.CDS.368, ERR2221112.contigs.RAST.CDS.3983, ERR2221112.contigs.RAST.CDS.4370, ERR2221112.contigs.RAST.CDS.397, ERR2221112.contigs.RAST.CDS.958, ERR2221112.contigs.RAST.CDS.2613, ERR2221112.contigs.RAST.CDS.124, ERR2221112.contigs.RAST.CDS.3592, ERR2221112.contigs.RAST.CDS.2144, ERR2221112.contigs.RAST.CDS.2479, ERR2221112.contigs.RAST.CDS.4570, ERR2221112.contigs.RAST.CDS.772, ERR2221112.contigs.RAST.CDS.3891, ERR2221112.contigs.RAST.CDS.3892, ERR2221112.contigs.RAST.CDS.1296, ERR2221112.contigs.RAST.CDS.3534, ERR2221112.contigs.RAST.CDS.359, ERR2221112.contigs.RAST.CDS.2985, ERR2221112.contigs.RAST.CDS.2612, ERR2221112.contigs.RAST.CDS.876, ERR2221112.contigs.RAST.CDS.779, ERR2221112.contigs.RAST.CDS.2844, ERR2221112.contigs.RAST.CDS.2075, ERR2221112.contigs.RAST.CDS.3512, ERR2221112.contigs.RAST.CDS.3485, ERR2221112.contigs.RAST.CDS.3666, ERR2221112.contigs.RAST.CDS.362